Organism: Algoriphagus aquimarinus. Proteins placed by automatic annotation (unreviewed entries).

Other members. Genes: SAMN04489723_102245 (A0A1I0WPS9)

Pathway: purine nucleoside salvage (purine metabolism) in Algoriphagus aquimarinus.
